Organism: Callorhinus ursinus. Proteins placed by automatic annotation (unreviewed entries).

Member: succinate-semialdehyde dehydrogenase (NAD(+)) (EC 1.2.1.24); succinate-semialdehyde dehydrogenase [NAD(P)(+)] (EC 1.2.1.16). Genes: ALDH5A1 (A0A3Q7QK13)
  succinate semialdehyde + NAD(+) + H2O = succinate + NADH + 2 H(+) [RHEA:13217]

Pathway: 4-aminobutanoate degradation (amino-acid degradation) in Callorhinus ursinus.
